Heme biosynthesis in Aminithiophilus ramosus J.5.4.2-T.3.5.2

Genome GCF_018069705.1 (Synergistota); 9 of 14 orthologous groups present.

- GlnS, Glutamyl-tRNA synthetase (COG0008; EC 6.1.1.17): KAR29_RS07945 (WP_274372470.1, 439 aa), KAR29_RS13770 (WP_274373566.1, 557 aa)
- HemA, Glutamyl-tRNA reductase (COG0373; EC 1.2.1.70): KAR29_RS03500 (WP_274374255.1, 372 aa)
- HemL, Glutamate-1-semialdehyde aminotransferase (COG0001; EC 5.4.3.8): KAR29_RS03525 (WP_274374260.1, 429 aa)
- HemB, Delta-aminolevulinic acid dehydratase (porphobilinogen synthase) (COG0113; EC 4.2.1.24): KAR29_RS03530 (WP_274374261.1, 325 aa)
- HemC, Porphobilinogen deaminase (COG0181; EC 2.5.1.61): KAR29_RS03510 (WP_274374257.1, 313 aa)
- HemD, Uroporphyrinogen-III synthase (COG1587; EC 4.2.1.75): KAR29_RS03515 (WP_274374258.1, 486 aa)
- HemN, Coproporphyrinogen III oxidase, SAM-dependent (COG0635; EC 1.3.98.3): KAR29_RS03335 (WP_274374222.1, 385 aa)
- FldA, Protoporphyrinogen IX dehydrogenase (menaquionone) (COG0716; EC 1.3.5.3): KAR29_RS12330 (WP_274373286.1, 163 aa)
- CysG2, Siroheme synthase (precorrin-2 oxidase/ferrochelatase domain) (COG1648; EC 1.3.1.76): KAR29_RS03505 (WP_274374256.1, 155 aa)
Not found in this genome: HemE (COG0407), HemF (COG0408), HemY (COG1232), HemJ (COG1981), HemH (COG0276)
